Organism: Oryza sativa Kitaake
Source: MapMan bin assignment (PLAZA 5.0)

Genes assigned to this bin (14):
OsKitaake01g411400, OsKitaake02g159800, OsKitaake02g160000, OsKitaake03g203100, OsKitaake04g125200, OsKitaake04g149200, OsKitaake05g175400, OsKitaake06g020300, OsKitaake06g042700, OsKitaake06g042950, OsKitaake06g043300, OsKitaake11g037300, OsKitaake12g106500, OsKitaake12g106600

MapMan bin: Chromatin organisation > chromatin structure > DNA wrapping > histone (H3)
Identifier: 12.1.1.3
Parent bin: Chromatin organisation > chromatin structure > DNA wrapping
